Organism: Stutzerimonas nosocomialis. Proteins placed by automatic annotation (unreviewed entries).

Member: ribonucleoside-diphosphate reductase (EC 1.17.4.1). Genes: DN820_08475 (A0A5R9QFW6), DN820_08480 (A0A5R9QZ56)
  a 2'-deoxyribonucleoside 5'-diphosphate + [thioredoxin]-disulfide + H2O = a ribonucleoside 5'-diphosphate + [thioredoxin]-dithiol [RHEA:23252]

Pathway: DNA replication (genetic information processing) in Stutzerimonas nosocomialis.
